Butanoate metabolism in Alkalibacterium subtropicum DSM 23664
Subsystem of EMBL GEMs Alkalibacterium subtropicum DSM 23664, a genome-scale metabolic model of Alkalibacterium subtropicum DSM 23664. It holds 4 reactions and 3 genes.
The model file names no subsystems; reactions are grouped by the subsystem or pathway that their identifiers have in BiGG, VMH, KEGG or MetaCyc, so a group may be only a fragment of its pathway.

reaction | equation | compartment | EC | gene rule | PMID
4HBCOAH: 4-hydroxybutanoyl-CoA dehydratase | 4-Hydroxybutanoyl-CoA => H2O + Vinylacetyl-CoA | cytosol | - | - | -
BUTKr: Butyrate kinase | ATP + Butyrate (n-C4:0) => ADP + Butanoyl phosphate | cytosol | 2.7.2.7 | WP_091529689.1 | -
PBUTT: Phosphate butyryltransferase | Butanoyl-CoA + Phosphate <=> CoA + Butanoyl phosphate | cytosol | 2.3.1.19 | WP_091528347.1 or WP_091529691.1 | -
HCO3E: HCO3 equilibration reaction | CO2 + H2O <=> H+ + Bicarbonate | cytosol | 4.2.1.1 | none (spontaneous) | -

Genes: WP_091529689.1, WP_091528347.1, WP_091529691.1